MapMan bin: Coenzyme metabolism > molybdenum cofactor biosynthesis > molybdopterin biosynthesis > molybdopterin synthase complex > catalytic component CNX6
Species: Oryza sativa Kitaake
Database: MapMan bin assignment (PLAZA 5.0)
Identifier: 7.1.2.2.1
Parent bin: Coenzyme metabolism > molybdenum cofactor biosynthesis > molybdopterin biosynthesis > molybdopterin synthase complex

Genes assigned to this bin (1):
- OsKitaake02g033200
